glyoxylate cycle

Organism: Cicer arietinum ICC4958
Source: Carietinum_icc4958Cyc enzyme list, placed on PMN pathways by enzyme name (computationally predicted pathway/genome database)

Steps:
1. acetyl-CoA + H2O + oxaloacetate => citrate + coenzyme A + H+ (EC 2.3.3.3, 2.3.3.16, 2.3.3.1; CITSYN-RXN)
   enzyme: citrate synthase, encoded by Ca_24086, Ca_24814, Ca_01605, Ca_29533, Ca_12502
   follows step 6
2. citrate <=> cis-aconitate + H2O (EC 4.2.1.3; ACONITATEDEHYDR-RXN)
   enzyme: aconitase, encoded by Ca_23437, Ca_00707, Ca_28934, Ca_17969
3. cis-aconitate + H2O <=> D-threo-isocitrate (EC 4.2.1.3; ACONITATEHYDR-RXN)
   enzyme: aconitase, encoded by Ca_23437, Ca_00707, Ca_28934, Ca_17969
4. D-threo-isocitrate => glyoxylate + succinate (EC 4.1.3.1; ISOCIT-CLEAV-RXN)
   enzyme: isocitrate lyase, encoded by Ca_26934
5. acetyl-CoA + H2O + glyoxylate => H+ + (S)-malate + coenzyme A (EC 2.3.3.9; MALSYN-RXN)
   enzyme: malate synthase A, encoded by Ca_19205, Ca_25906, Ca_26789, Ca_28353, Ca_29456
6. (S)-malate + NAD+ <=> oxaloacetate + NADH + H+ (EC 1.1.1.37; MALATE-DEH-RXN)
   enzyme: malate dehydrogenase, encoded by Ca_19177, Ca_19613, Ca_24182, Ca_24191, Ca_00220, Ca_14705, Ca_15638, Ca_16096, Ca_08633, Ca_28616, Ca_16588, Ca_20369, Ca_10012, Ca_21422, Ca_11639, Ca_22715, Ca_22716, Ca_19026

Genes (33): Ca_24086, Ca_24814, Ca_01605, Ca_29533, Ca_12502, Ca_23437, Ca_00707, Ca_28934, Ca_17969, Ca_26934, Ca_19205, Ca_25906, Ca_26789, Ca_28353, Ca_29456, Ca_19177, Ca_19613, Ca_24182, Ca_24191, Ca_00220, Ca_14705, Ca_15638, Ca_16096, Ca_08633, Ca_28616, Ca_16588, Ca_20369, Ca_10012, Ca_21422, Ca_11639, Ca_22715, Ca_22716, Ca_19026

Identifier: GLYOXYLATE-BYPASS
Synonyms: glyoxylate bypass; glyoxylate shunt
Pathway class: Generation of Precursor Metabolites and Energy
Part of: superpathway of glyoxylate cycle and fatty acid degradation
Linked pathways: acetyl-CoA -> pyruvate decarboxylation to acetyl CoA; succinate -> Biosynthesis
Evidence in the reference record: experimental

Summary (from the reference record of this pathway):
General Information: The glyoxylate cycle is involved primarily in the conversion of lipids into carbohydrates, which occurs in germinating oil seeds (for an overview, see superpathway of glyoxylate cycle and fatty acid degradation). This pathway is essentially a modified version of the TCA cycle (see TCA cycle II (plants and fungi)) that bypasses those steps in the cycle that lead to a loss of CO2. This pathway uses a two-step bypass (compared to the TCA cycle), which converts D-isocitrate to form succinate and (S)-malate via the formation of glyoxylate. The two enzymes responsible for this bypass are isocitrate lyase (EC 4.1.3.1) and malate synthase (EC 2.3.3.9).
